Methylglyoxal degradation in Brachypodius melanocephalos

Class: Secondary metabolite metabolism. Proteins placed by automatic annotation (unreviewed entries).

Sub-pathway: (R)-lactate from methylglyoxal
Step 1 of 2: lactoylglutathione lyase (EC 4.4.1.5). Genes: Glo1 (BRAATR_R11584, A0A7K7M7B4)
  (R)-S-lactoylglutathione = methylglyoxal + glutathione [RHEA:19069]
